Organism: Solanum tuberosum
Source: MapMan bin assignment (Mercator4 v7, UniTato)

Genes assigned to this bin (3):
- Soltu.DM.01G019900
- Soltu.DM.01G019910
- Soltu.DM.12G001630

MapMan bin: 18 > 5 > 1 > 1 > 3 > 3
Identifier: 18.5.1.1.3.3
Parent bin: 18 > 5 > 1 > 1 > 3
